Organism: Candidatus Marinarcus aquaticus. Proteins placed by automatic annotation (unreviewed entries).

Sub-pathway: ADP-L-glycero-beta-D-manno-heptose from D-glycero-beta-D-manno-heptose 7-phosphate
Step 1 of 4: D-glycero-beta-D-manno-heptose-7-phosphate kinase (EC 2.7.1.167); D-glycero-beta-D-manno-heptose 1-phosphate adenylyltransferase (EC 2.7.7.70). Genes: hldE (CRV04_01235, A0A4Q0XVL0)
  D-glycero-beta-D-manno-heptose 7-phosphate + ATP = D-glycero-beta-D-manno-heptose 1,7-bisphosphate + ADP + H(+) [RHEA:27473]
  D-glycero-beta-D-manno-heptose 1-phosphate + ATP + H(+) = ADP-D-glycero-beta-D-manno-heptose + diphosphate [RHEA:27465]

Pathway: ADP-L-glycero-beta-D-manno-heptose biosynthesis (nucleotide-sugar biosynthesis) in Candidatus Marinarcus aquaticus.
